Phosphatidylglycerol biosynthesis in Rhodanobacter denitrificans

Class: Phospholipid metabolism. Proteins placed by automatic annotation (unreviewed entries).

Sub-pathway: phosphatidylglycerol from CDP-diacylglycerol
Step 2 of 2: phosphatidylglycerophosphatase (EC 3.1.3.27). Genes: R2APBS1_0782 (M4NDJ4), DEO45_13830 (A0A368KBE2)
  a 1,2-diacyl-sn-glycero-3-phospho-(1'-sn-glycero-3'-phosphate) + H2O = a 1,2-diacyl-sn-glycero-3-phospho-(1'-sn-glycerol) + phosphate [RHEA:33751]
